# Protein translocation > chloroplast > thylakoid membrane Sec1 translocation system > component SecY1

Organism: Ceratophyllum demersum
Source: MapMan bin assignment (PLAZA 5.0)

Genes assigned to this bin (2):
- CDE04G1353
- CDE07G0969

Identifier: 23.1.5.2
Parent bin: Protein translocation > chloroplast > thylakoid membrane Sec1 translocation system
